CTP biosynthesis via salvage pathway in Ascochyta rabiei

Class: Pyrimidine metabolism. Proteins placed by automatic annotation (unreviewed entries).

Sub-pathway: CTP from cytidine
Step 1 of 3: uridine/cytidine kinase (EC 2.7.1.48). Genes: ST47_g2905 (A0A163IR92)
  uridine + ATP = UMP + ADP + H(+) [RHEA:16825]
  cytidine + ATP = CMP + ADP + H(+) [RHEA:24674]
